Peptidoglycan biosynthesis - Corynebacterium atypicum
KEGG pathway cax00550
Organism: Corynebacterium atypicum (Prokaryotes > Bacteria > Actinomycetota > Corynebacterium)
Genes are placed on KEGG's reference pathway by orthology. The organism may not use every step.
Class: Metabolism > Glycan biosynthesis and metabolism

[Reactions]
  UDP-N-acetyl-alpha-D-glucosamine => UDP-N-acetyl-3-(1-carboxyvinyl)-D-glucosamine. Phosphoenolpyruvate + UDP-N-acetyl-alpha-D-glucosamine <=> UDP-N-acetyl-3-(1-carboxyvinyl)-D-glucosamine + Orthophosphate (R00660, EC 2.5.1.7). Catalysed by UDP-N-acetylglucosamine 1-carboxyvinyltransferase: CATYP_08665.
  UDP-N-acetyl-3-(1-carboxyvinyl)-D-glucosamine => UDP-N-acetylmuramate. UDP-N-acetylmuramate + NAD+ <=> UDP-N-acetyl-3-(1-carboxyvinyl)-D-glucosamine + NADH + H+ (R03191, EC 1.3.1.98). Catalysed by UDP-N-acetylmuramate dehydrogenase: murB (CATYP_01560).
  UDP-N-acetylmuramate => UDP-N-acetylmuramoyl-L-alanine. ATP + UDP-N-acetylmuramate + L-Alanine <=> ADP + Orthophosphate + UDP-N-acetylmuramoyl-L-alanine (R03193, EC 6.3.2.8). Catalysed by UDP-N-acetylmuramate--alanine ligase: CATYP_07315.
  UDP-N-acetylmuramoyl-L-alanine => UDP-N-acetylmuramoyl-L-alanyl-D-glutamate. ATP + UDP-N-acetylmuramoyl-L-alanine + D-Glutamate <=> ADP + Orthophosphate + UDP-N-acetylmuramoyl-L-alanyl-D-glutamate (R02783, EC 6.3.2.9). Catalysed by UDP-N-acetylmuramoylalanine--D-glutamate ligase: murD (CATYP_07330).
  UDPMurNAc(oyl-L-Ala-D-gamma-Glu-L-Lys-D-Ala-D-Ala) + di-trans,poly-cis-Undecaprenyl phosphate => MurAc(oyl-L-Ala-D-gamma-Glu-L-Lys-D-Ala-D-Ala)-diphospho-undecaprenol. UDPMurNAc(oyl-L-Ala-D-gamma-Glu-L-Lys-D-Ala-D-Ala) + di-trans,poly-cis-Undecaprenyl phosphate <=> UMP + MurAc(oyl-L-Ala-D-gamma-Glu-L-Lys-D-Ala-D-Ala)-diphospho-undecaprenol (R05629, EC 2.7.8.13). Catalysed by phospho-N-acetylmuramoyl-pentapeptide-transferase: CATYP_07335.
  MurAc(oyl-L-Ala-D-gamma-Glu-L-Lys-D-Ala-D-Ala)-diphospho-undecaprenol => Undecaprenyl-diphospho-N-acetylmuramoyl-(N-acetylglucosamine)-L-alanyl-gamma-D-glutamyl-L-lysyl-D-alanyl-D-alanine. MurAc(oyl-L-Ala-D-gamma-Glu-L-Lys-D-Ala-D-Ala)-diphospho-undecaprenol + UDP-N-acetyl-alpha-D-glucosamine <=> Undecaprenyl-diphospho-N-acetylmuramoyl-(N-acetylglucosamine)-L-alanyl-gamma-D-glutamyl-L-lysyl-D-alanyl-D-alanine + UDP (R05662, EC 2.4.1.227). Catalysed by UDP-N-acetylglucosamine--N-acetylmuramyl-(pentapeptide) pyrophosphoryl-undecaprenol N-acetylglucosamine transferase: CATYP_07320.
  UDP-N-acetylmuramoyl-L-alanyl-D-glutamate => UDP-N-acetylmuramoyl-L-alanyl-gamma-D-glutamyl-meso-2,6-diaminopimelate. ATP + UDP-N-acetylmuramoyl-L-alanyl-D-glutamate + meso-2,6-Diaminoheptanedioate <=> ADP + Orthophosphate + UDP-N-acetylmuramoyl-L-alanyl-gamma-D-glutamyl-meso-2,6-diaminopimelate (R02788, EC 6.3.2.13). Catalysed by UDP-N-acetylmuramoyl-L-alanyl-D-glutamate--2,6-diaminopimelate ligase: CATYP_07345.
  UDP-N-acetylmuramoyl-L-alanyl-D-glutamyl-6-carboxy-L-lysyl-D-alanyl-D-alanine + di-trans,poly-cis-Undecaprenyl phosphate => Undecaprenyl-diphospho-N-acetylmuramoyl-L-alanyl-D-glutamyl-meso-2,6-diaminopimeloyl-D-alanyl-D-alanine. UDP-N-acetylmuramoyl-L-alanyl-D-glutamyl-6-carboxy-L-lysyl-D-alanyl-D-alanine + di-trans,poly-cis-Undecaprenyl phosphate <=> UMP + Undecaprenyl-diphospho-N-acetylmuramoyl-L-alanyl-D-glutamyl-meso-2,6-diaminopimeloyl-D-alanyl-D-alanine (R05630, EC 2.7.8.13). Catalysed by phospho-N-acetylmuramoyl-pentapeptide-transferase: CATYP_07335.
  Undecaprenyl-diphospho-N-acetylmuramoyl-L-alanyl-D-glutamyl-meso-2,6-diaminopimeloyl-D-alanyl-D-alanine => Undecaprenyl-diphospho-N-acetylmuramoyl-(N-acetylglucosamine)-L-alanyl-D-glutamyl-meso-2,6-diaminopimeloyl-D-alanyl-D-alanine. Undecaprenyl-diphospho-N-acetylmuramoyl-L-alanyl-D-glutamyl-meso-2,6-diaminopimeloyl-D-alanyl-D-alanine + UDP-N-acetyl-alpha-D-glucosamine <=> Undecaprenyl-diphospho-N-acetylmuramoyl-(N-acetylglucosamine)-L-alanyl-D-glutamyl-meso-2,6-diaminopimeloyl-D-alanyl-D-alanine + UDP (R05032, EC 2.4.1.227). Catalysed by UDP-N-acetylglucosamine--N-acetylmuramyl-(pentapeptide) pyrophosphoryl-undecaprenol N-acetylglucosamine transferase: CATYP_07320.
  UDP-N-acetyl-3-(1-carboxyvinyl)-D-glucosamine => UDP-N-acetylmuramate. UDP-N-acetylmuramate + NADP+ <=> UDP-N-acetyl-3-(1-carboxyvinyl)-D-glucosamine + NADPH + H+ (R03192, EC 1.3.1.98). Catalysed by UDP-N-acetylmuramate dehydrogenase: murB.
  D-Alanine <=> D-Alanyl-D-alanine. ATP + 2 D-Alanine <=> ADP + Orthophosphate + D-Alanyl-D-alanine (R01150, EC 6.3.2.4). Catalysed by D-alanine-D-alanine ligase: CATYP_05940.
  trans,trans-Farnesyl diphosphate => di-trans,poly-cis-Undecaprenyl diphosphate. trans,trans-Farnesyl diphosphate + 8 Isopentenyl diphosphate <=> di-trans,poly-cis-Undecaprenyl diphosphate + 8 Diphosphate (R06447, EC 2.5.1.31). Catalysed by undecaprenyl diphosphate synthase: CATYP_07805.
  di-trans,poly-cis-Undecaprenyl diphosphate => di-trans,poly-cis-Undecaprenyl phosphate. di-trans,poly-cis-Undecaprenyl diphosphate + H2O <=> di-trans,poly-cis-Undecaprenyl phosphate + Orthophosphate (R05627, EC 3.6.1.27). Catalysed by undecaprenyl-diphosphatase: CATYP_05195.

[Other genes on the map]
  CATYP_00185: cell division protein FtsW [K03588; EC 2.4.99.28]
  CATYP_07350: cell division protein FtsI [K03587; EC 3.4.16.4]
  CATYP_00180: penicillin-binding protein [K05364]
  CATYP_09135: D-alanyl-D-alanine carboxypeptidase [K07259; EC 3.4.16.4, 3.4.21.-]
